Iron-sulfur cluster biosynthesis in Methanothrix thermoacetophila PT

Class: Cofactor biosynthesis. Proteins placed by automatic annotation (unreviewed entries).

Member: cysteine desulfurase (EC 2.8.1.7). Genes: iscS (Mthe_0872, A0B7I6)
  (sulfur carrier)-H + L-cysteine = (sulfur carrier)-SH + L-alanine [RHEA:43892]
